One subsystem of EMBL GEMs Deinococcus radiodurans R1, a genome-scale metabolic model of Deinococcus radiodurans R1: 22 reactions and 23 genes.
The model file names no subsystems; reactions are grouped by the subsystem or pathway that their identifiers have in BiGG, VMH, KEGG or MetaCyc, so a group may be only a fragment of its pathway.

reaction | equation | compartment | EC | gene rule | PMID
4-aminobutyrate transaminase | 4-Aminobutanoate + 2-Oxoglutarate => L-Glutamate + Succinic semialdehyde | cytosol | 2.6.1.19 | NP_285353.1 | -
N-acetylglutamate synthase | Acetyl-CoA + L-Glutamate => N-Acetyl-L-glutamate + Coenzyme A + H+ | cytosol | 2.3.1.1 | NP_294406.1 or NP_295427.1 | -
Acetylglutamate kinase | N-Acetyl-L-glutamate + ATP => N-Acetyl-L-glutamyl 5-phosphate + ADP | cytosol | 2.7.2.8 | NP_295143.2 or NP_296162.1 | -
N-acetyl-g-glutamyl-phosphate reductase | N-Acetyl-L-glutamate 5-semialdehyde + Nicotinamide adenine dinucleotide phosphate + Phosphate <=> N-Acetyl-L-glutamyl 5-phosphate + H+ + Nicotinamide adenine dinucleotide phosphate - reduced | cytosol | 1.2.1.38 | NP_293804.1 or NP_294687.2 | -
Acetylornithine transaminase | N2-Acetyl-L-ornithine + 2-Oxoglutarate <=> N-Acetyl-L-glutamate 5-semialdehyde + L-Glutamate | cytosol | 2.6.1.11 | NP_285353.1 or NP_294518.1 | -
N-acetylornithine deacetylase | N-Acetyl-L-glutamate 5-semialdehyde + H2O => Acetate + L-Glutamate 5-semialdehyde | cytosol | - | NP_296213.1 | -
L-glutamate 5-semialdehyde dehydratase (spontaneous) | L-Glutamate 5-semialdehyde => 1-Pyrroline-5-carboxylate + H+ + H2O | cytosol | - | none (spontaneous) | -
1-pyrroline-5-carboxylate dehydrogenase | 1-Pyrroline-5-carboxylate + 2 H2O + Nicotinamide adenine dinucleotide => L-Glutamate + H+ + Nicotinamide adenine dinucleotide - reduced | cytosol | 1.5.1.12 | NP_294537.1 | -
Glutamate 5-kinase | ATP + L-Glutamate => ADP + L-Glutamate 5-phosphate | cytosol | 2.7.2.11 | NP_295550.1 | -
Glutamate-5-semialdehyde dehydrogenase | L-Glutamate 5-phosphate + H+ + Nicotinamide adenine dinucleotide phosphate - reduced => L-Glutamate 5-semialdehyde + Nicotinamide adenine dinucleotide phosphate + Phosphate | cytosol | 1.2.1.41 | NP_295549.1 | -
Pyrroline-5-carboxylate reductase | 1-Pyrroline-5-carboxylate + 2 H+ + Nicotinamide adenine dinucleotide phosphate - reduced => Nicotinamide adenine dinucleotide phosphate + L-Proline | cytosol | 1.5.1.2 | NP_295245.1 | -
Pyrroline-5-carboxylate reductase(nadh) | 1-Pyrroline-5-carboxylate + 2 H+ + Nicotinamide adenine dinucleotide - reduced => Nicotinamide adenine dinucleotide + L-Proline | cytosol | 1.5.99.8 | NP_295245.1 | -
Succinate-semialdehyde dehydrogenase (NAD) | H2O + Nicotinamide adenine dinucleotide + Succinic semialdehyde => 2 H+ + Nicotinamide adenine dinucleotide - reduced + Succinate | cytosol | 1.2.1.24 | NP_285327.1 or NP_285666.1 | -
Succinate-semialdehyde dehydrogenase (NADP) | H2O + Nicotinamide adenine dinucleotide phosphate + Succinic semialdehyde => 2 H+ + Nicotinamide adenine dinucleotide phosphate - reduced + Succinate | cytosol | 1.2.1.79 | NP_285327.1 or NP_285450.1 or NP_285666.1 | -
Acetylornithine deacetylase | N2-Acetyl-L-ornithine + H2O => Acetate + Ornithine | cytosol | 3.5.1.16 | NP_296213.1 | -
Ornithine carbamoyltransferase | Carbamoyl phosphate + Ornithine <=> L-Citrulline + H+ + Phosphate | cytosol | 2.1.3.3 | NP_293806.1 | -
Argininosuccinate synthase | L-Aspartate + ATP + L-Citrulline => AMP + N(omega)-(L-Arginino)succinate + H+ + Diphosphate | cytosol | 6.3.4.5 | NP_294397.1 | -
Argininosuccinate lyase | N(omega)-(L-Arginino)succinate <=> L-Arginine + Fumarate | cytosol | 4.3.2.1 | NP_294401.1 | -
Arginine decarboxylase | L-Arginine + H+ => Agmatine + CO2 | cytosol | 4.1.1.19 | NP_293967.1 | -
Ornithine transaminase | 2-Oxoglutarate + Ornithine => L-Glutamate + L-Glutamate 5-semialdehyde | cytosol | 2.6.1.13 | NP_295138.1 | -
Carbamoyl-phosphate synthase (glutamine-hydrolysing) | 2 ATP + L-Glutamine + H2O + Bicarbonate => 2 ADP + Carbamoyl phosphate + L-Glutamate + 2 H+ + Phosphate | cytosol | 6.3.5.5 | NP_294391.1 or NP_294407.1 or (NP_294391.1 and NP_294407.1) | -
Putrescine Transaminase | 2-Oxoglutarate + Putrescine => 4-Aminobutanal + L-Glutamate | cytosol | 2.6.1.82 | NP_295138.1 | -

Genes: NP_285353.1, NP_295143.2, NP_296162.1, NP_294406.1, NP_295427.1, NP_296213.1, NP_294518.1, NP_293804.1, NP_294687.2, NP_293967.1, NP_294401.1, NP_294397.1, NP_294391.1, NP_294407.1, NP_295549.1, NP_295550.1, NP_293806.1, NP_295138.1, NP_294537.1, NP_295245.1, NP_285327.1, NP_285666.1, NP_285450.1

Subsystem: Arginine and proline metabolism